EMBL GEMs Thalassospira alkalitolerans JCM 18968: Transport
Organism: Thalassospira alkalitolerans JCM 18968
78 reactions and 107 genes.
The model file names no subsystems; reactions are grouped by the subsystem or pathway that their identifiers have in BiGG, VMH, KEGG or MetaCyc, so a group may be only a fragment of its pathway.

- H+ [extracellular space] + 2-Phosphoglycolate [extracellular space] ⇌ 2-Phosphoglycolate [cytosol] + H+ [cytosol]. 2 Phosphoglycolate transport inout via proton symport, no gene assigned.
- 3'-AMP [extracellular space] + H+ [extracellular space] ⇌ H+ [cytosol] + 3'-AMP [cytosol]. 3  AMP transport inout via proton symport, no gene assigned.
- 3'-cmp [extracellular space] + H+ [extracellular space] ⇌ H+ [cytosol] + 3'-cmp [cytosol]. 3  CMP transport in via proton symport, no gene assigned.
- 3'-GMP [extracellular space] + H+ [extracellular space] ⇌ H+ [cytosol] + 3'-GMP [cytosol]. Guanosine 3  phsophate transport inout via proton symport, no gene assigned.
- 3'-UMP [extracellular space] + H+ [extracellular space] ⇌ H+ [cytosol] + 3'-UMP [cytosol]. 3  UMP transport in via proton symport, no gene assigned.
- ATP [cytosol] + H2O [cytosol] + L-Alanine [extracellular space] → ADP [cytosol] + L-Alanine [cytosol] + H+ [cytosol] + Phosphate [cytosol]. L-alanine transport via ABC system, encoded by WP_085617223.1 and WP_085617225.1 and WP_085617712.1 and WP_085619619.1 and WP_085620383.1.
- ATP [cytosol] + H2O [cytosol] + L-Arabinose [extracellular space] → ADP [cytosol] + L-Arabinose [cytosol] + H+ [cytosol] + Phosphate [cytosol]. L-arabinose transport via ABC system (EC 3.6.3.17), encoded by WP_085619771.1.
- R R 2 3 Butanediol [cytosol] ⇌ R R 2 3 Butanediol [extracellular space]. R R  butanediol transport, no gene assigned.
- ATP [cytosol] + Calcium [cytosol] + H2O [cytosol] → ADP [cytosol] + H+ [cytosol] + Phosphate [cytosol] + Calcium [extracellular space]. Calcium efflux  via ABC system (EC 3.6.3, 3.6.3.8), encoded by WP_085619906.1.
- ATP [cytosol] + Cadmium [cytosol] + H2O [cytosol] → ADP [cytosol] + H+ [cytosol] + Phosphate [cytosol] + Cadmium [extracellular space]. Cadmium transport out via ABC system (EC 3.6.3.46), encoded by WP_085619603.1.
- ATP [cytosol] + H2O [cytosol] + Choline sulfate [extracellular space] → ADP [cytosol] + H+ [cytosol] + Phosphate [cytosol] + Choline sulfate [cytosol]. Choline sulfate transport in via ABC system, no gene assigned.
- Citrate [extracellular space] + H+ [extracellular space] + Nickel [extracellular space] → Citrate [cytosol] + H+ [cytosol] + Nickel [cytosol]. Citrate transport in via Ni complex, no gene assigned.
- H+ [extracellular space] + Diacetyl [cytosol] → H+ [cytosol] + Diacetyl [extracellular space]. Diacetyl transport out via proton antiport, no gene assigned.
- D-Alanine [extracellular space] + H+ [extracellular space] ⇌ D-Alanine [cytosol] + H+ [cytosol]. D-alanine transport via proton symport, encoded by WP_085619156.1.
- Dodecanoate (n-C12:0) [periplasm] + H+ [periplasm] → Dodecanoate (n-C12:0) [cytosol] + H+ [cytosol]. Dodecanoate transport via proton symport, no gene assigned.
- H+ [extracellular space] + D-Serine [extracellular space] ⇌ H+ [cytosol] + D-Serine [cytosol]. D-serine transport via proton symport, encoded by WP_085619156.1.
- 1-deoxy-D-xylulose [extracellular space] ⇌ 1-deoxy-D-xylulose [periplasm]. 1-deoxy-d-xyluose transport, no gene assigned.
- ATP [cytosol] + H2O [cytosol] + Fe2+ [extracellular space] → ADP [cytosol] + Fe2+ [cytosol] + H+ [cytosol] + Phosphate [cytosol]. Iron (II) transport via ABC system, encoded by WP_085617360.1 or WP_085620136.1 or (WP_085615777.1 and WP_085618184.1).
- ATP [cytosol] + H2O [cytosol] + Fe3+ [extracellular space] → ADP [cytosol] + Fe3+ [cytosol] + H+ [cytosol] + Phosphate [cytosol]. Iron (III) transport via ABC system (EC 3.6.3.30), encoded by WP_085615777.1 and WP_085618184.1.
- H+ [extracellular space] + Folate [extracellular space] ⇌ H+ [cytosol] + Folate [cytosol]. Folate transport via proton simport, no gene assigned.
- Phosphoenolpyruvate [cytosol] + D-Fructose [extracellular space] → D-Fructose 1-phosphate [cytosol] + Pyruvate [cytosol]. D-fructose transport via PEP:Pyr PTS, encoded by WP_085614990.1 or (WP_085614990.1 and WP_085615489.1 and WP_085615750.1).
- Fumarate [extracellular space] + H+ [extracellular space] ⇌ Fumarate [cytosol] + H+ [cytosol]. Fumarate reversible transport via symport, encoded by WP_085620793.1.
- D-Galactonate [extracellular space] + H+ [extracellular space] ⇌ D-Galactonate [cytosol] + H+ [cytosol]. D-galactonate transport via proton symport, reversible, no gene assigned.
- H+ [extracellular space] + D Galactarate [extracellular space] → H+ [cytosol] + D Galactarate [cytosol]. Galactarate transport in via proton symport, no gene assigned.
- D-Galacturonate [extracellular space] + H+ [extracellular space] ⇌ D-Galacturonate [cytosol] + H+ [cytosol]. D-galacturonate transport via proton symport, reversible, encoded by WP_085619374.1.
- ATP [cytosol] + H2O [cytosol] + D-Glucose [extracellular space] → ADP [cytosol] + D-Glucose [cytosol] + H+ [cytosol] + Phosphate [cytosol]. D-glucose transport via ABC system (EC 3.6.3.17), encoded by WP_085618690.1 and WP_085619247.1 and WP_085619456.1.
- D-Glucuronate [extracellular space] + H+ [extracellular space] ⇌ D-Glucuronate [cytosol] + H+ [cytosol]. D-glucuronate transport via proton symport, reversible, encoded by WP_085619374.1.
- ATP [cytosol] + H2O [cytosol] + L-Glutamine [extracellular space] → ADP [cytosol] + L-Glutamine [cytosol] + H+ [cytosol] + Phosphate [cytosol]. L-glutamine transport via ABC system (EC 3.6.3.21), encoded by WP_085618323.1 and WP_085618806.1 and WP_085619400.1.
- ATP [cytosol] + H2O [cytosol] + L-Glutamate [extracellular space] → ADP [cytosol] + L-Glutamate [cytosol] + H+ [cytosol] + Phosphate [cytosol]. L-glutamate transport via ABC system (EC 3.6.3.21), encoded by WP_085618806.1 and WP_085619400.1.
- ATP [cytosol] + H2O [cytosol] + Glycine [periplasm] → ADP [cytosol] + Glycine [cytosol] + H+ [cytosol] + Phosphate [cytosol]. Glycine transport via ABC system, encoded by WP_085621123.1 and WP_085621124.1 and WP_085621125.1 and WP_085621126.1.
- Glycine betaine [extracellular space] + H+ [extracellular space] ⇌ Glycine betaine [cytosol] + H+ [cytosol]. Glycine betaine transport via proton symport, reversible, no gene assigned.
- ATP [cytosol] + H2O [cytosol] + Glycerol 3-phosphate [extracellular space] → ADP [cytosol] + Glycerol 3-phosphate [cytosol] + H+ [cytosol] + Phosphate [cytosol]. Sn-Glycerol 3-phosphate transport via ABC system (EC 3.6.3.20), encoded by (WP_085618692.1 and WP_085620671.1 and WP_085620672.1) or (WP_085617178.1 and WP_085617180.1 and WP_085617182.1 and WP_085617184.1).
- H+ [extracellular space] + Hexadecanoate (n-C16:0) [extracellular space] → H+ [cytosol] + Hexadecanoate (n-C16:0) [cytosol]. Hexadecanoate transport via proton symport, encoded by WP_085614807.1.
- H+ [periplasm] + Hexadecanoate (n-C16:0) [periplasm] → H+ [cytosol] + Hexadecanoate (n-C16:0) [cytosol]. Hexadecanoate transport via proton symport, encoded by WP_085614807.1 or WP_085615647.1.
- ATP [cytosol] + H2O [cytosol] + Hexanesulfonate [extracellular space] → ADP [cytosol] + H+ [cytosol] + Phosphate [cytosol] + Hexanesulfonate [cytosol]. Hexanesulfonate transport via ABC system, encoded by WP_085617744.1 and WP_085617758.1 and WP_085617762.1.
- Hg2+ [extracellular space] ⇌ Hg2+ [cytosol]. Mercury transport, no gene assigned.
- ATP [cytosol] + H2O [cytosol] + L-Isoleucine [extracellular space] → ADP [cytosol] + H+ [cytosol] + L-Isoleucine [cytosol] + Phosphate [cytosol]. L-isoleucine transport via ABC system, encoded by WP_085617223.1 and WP_085617225.1 and WP_085617712.1 and WP_085619619.1 and WP_085620383.1.
- ATP [cytosol] + H2O [cytosol] + Myo-Inositol [extracellular space] → ADP [cytosol] + H+ [cytosol] + Myo-Inositol [cytosol] + Phosphate [cytosol]. Inositol transport in via ABC transport, encoded by WP_085615826.1 and WP_085617061.1 and WP_085617063.1 and WP_085617064.1.
- Potassium [extracellular space] → Potassium [cytosol]. Potassium transport via uniport (facilitated diffusion), encoded by WP_085615595.1.
- Phosphoenolpyruvate [cytosol] + Lactose [extracellular space] → Pyruvate [cytosol] + Lactose-6-phosphate [cytosol]. Lactose transport via PEP:Pyr PTS, no gene assigned.
- ATP [cytosol] + H2O [cytosol] + Lactose [extracellular space] → ADP [cytosol] + H+ [cytosol] + Lactose [cytosol] + Phosphate [cytosol]. Lactose transport via ABC system (import), encoded by WP_085618692.1 and WP_085619199.1 and WP_085619452.1.
- ATP [cytosol] + H2O [cytosol] + L-Leucine [extracellular space] → ADP [cytosol] + H+ [cytosol] + L-Leucine [cytosol] + Phosphate [cytosol]. L-leucine transport via ABC system, encoded by WP_085617223.1 and WP_085617225.1 and WP_085617712.1 and WP_085619619.1 and WP_085620383.1.
- L-Lactate [cytosol] + H+ [extracellular space] → H+ [cytosol] + L-Lactate [extracellular space]. L LACt3, encoded by WP_085621065.1.
- L-Lysine [cytosol] + H+ [extracellular space] → H+ [cytosol] + L-Lysine [extracellular space]. L lysine transport out via proton antiport reversible, encoded by WP_085621181.1.
- H+ [extracellular space] + L-Malate [extracellular space] ⇌ H+ [cytosol] + L-Malate [cytosol]. L malate reversible transport via proton symport, encoded by WP_085620793.1.
- H+ [periplasm] + L-Malate [periplasm] ⇌ H+ [cytosol] + L-Malate [cytosol]. Malate transport via diffusion (periplasm to cytosol), no gene assigned.
- L-Malate [extracellular space] + Sodium [extracellular space] → L-Malate [periplasm] + Sodium [periplasm]. Na+/malate symporter, encoded by WP_085620793.1.
- ATP [cytosol] + H2O [cytosol] + Maltose [extracellular space] → ADP [cytosol] + H+ [cytosol] + Maltose [cytosol] + Phosphate [cytosol]. Maltose transport via ABC system (EC 3.6.3.19), encoded by (WP_085615823.1 and WP_085620988.1 and WP_085620990.1) or (WP_085618690.1 and WP_085619247.1 and WP_085619456.1).
- ATP [cytosol] + H2O [cytosol] + Maltoheptaose [extracellular space] → ADP [cytosol] + H+ [cytosol] + Maltoheptaose [cytosol] + Phosphate [cytosol]. MALTHPabc, encoded by WP_085618690.1 and WP_085619247.1 and WP_085619456.1.
- ATP [cytosol] + H2O [cytosol] + L-Methionine [extracellular space] → ADP [cytosol] + H+ [cytosol] + L-Methionine [cytosol] + Phosphate [cytosol]. L-methionine transport via ABC system, encoded by WP_085618667.1 and WP_085618669.1 and WP_085618836.1.
- Magnesium [extracellular space] → Magnesium [cytosol]. Magnesium transport in/out via permease (no H+), encoded by WP_085619827.1 or WP_085619912.1.
- ATP [cytosol] + H2O [cytosol] + Mn2+ [extracellular space] → ADP [cytosol] + H+ [cytosol] + Mn2+ [cytosol] + Phosphate [cytosol]. Manganese transport via ABC system (EC 3.6.3.35), encoded by WP_085620140.1 and WP_085620141.1 and WP_085620142.1 and WP_085620143.1.
- ATP [cytosol] + H2O [cytosol] + Methanesulfonate [extracellular space] → ADP [cytosol] + H+ [cytosol] + Methanesulfonate [cytosol] + Phosphate [cytosol]. Methanesulfonate transport via ABC system, encoded by WP_085617744.1 and WP_085617758.1 and WP_085617762.1.
- H+ [periplasm] + Ammonium [periplasm] → H+ [cytosol] + Ammonium [cytosol]. Ammonia ireversible transport (periplasm), encoded by WP_085614667.1.
- H+ [extracellular space] + Octadecanoate (n-C18:0) [extracellular space] → H+ [cytosol] + Octadecanoate (n-C18:0) [cytosol]. Octadecanoate transport via proton symport, encoded by WP_085614807.1.
- H+ [periplasm] + Octadecanoate (n-C18:0) [periplasm] → H+ [cytosol] + Octadecanoate (n-C18:0) [cytosol]. Octadecanoate transport via proton symport, encoded by WP_085616037.1.
- H+ [periplasm] + Octadecenoate (n-C18:1) [periplasm] → H+ [cytosol] + Octadecenoate (n-C18:1) [cytosol]. Octadecenoate transport via proton symport, encoded by WP_085616037.1.
- ATP [cytosol] + H2O [cytosol] + Phosphate [extracellular space] → ADP [cytosol] + H+ [cytosol] + 2 Phosphate [cytosol]. Phosphate transport via ABC system (EC 3.6.3.27), encoded by WP_085616930.1 or (WP_085616924.1 and WP_085616926.1 and WP_085616928.1 and WP_085616930.1).
- 3 Sodium [extracellular space] + Phosphate [extracellular space] → 3 Sodium [cytosol] + Phosphate [cytosol]. Phosphate transport in/out via three Na+ symporter, encoded by WP_085620387.1.
- ATP [cytosol] + H2O [cytosol] + L-Proline [extracellular space] → ADP [cytosol] + H+ [cytosol] + Phosphate [cytosol] + L-Proline [cytosol]. L-proline transport via ABC system, encoded by WP_085618215.1 and WP_085618217.1 and WP_085618219.1.
- ATP [cytosol] + H2O [cytosol] + Putrescine [extracellular space] → ADP [cytosol] + H+ [cytosol] + Phosphate [cytosol] + Putrescine [cytosol]. Putrescine transport via ABC system (EC 3.6.3.31), encoded by (WP_085618351.1 and WP_085618353.1 and WP_085618355.1 and WP_085618357.1) or (WP_085619020.1 and WP_085620176.1 and WP_085620177.1 and WP_085620178.1) or (WP_085619993.1 and WP_085619994.1 and WP_085619995.1 and WP_085619996.1) or (WP_085620176.1 and WP_085620681.1 and WP_085620683.1 and WP_085620684.1).
- Putrescine [cytosol] + Agmatine [periplasm] ⇌ Agmatine [cytosol] + Putrescine [periplasm]. Agmatine/putrescine antiporter (periplasm), no gene assigned.
- ATP [cytosol] + H2O [cytosol] + D-Ribose [extracellular space] → ADP [cytosol] + H+ [cytosol] + Phosphate [cytosol] + D-Ribose [cytosol]. D-ribose transport via ABC system (EC 3.6.3.17), encoded by (WP_085615897.1 and WP_085616721.1 and WP_085620119.1) or (WP_085618690.1 and WP_085619247.1 and WP_085619456.1) or (WP_085621054.1 and WP_085621055.1 and WP_085621056.1 and WP_085621057.1).
- H+ [extracellular space] + Shikimate [extracellular space] ⇌ H+ [cytosol] + Shikimate [cytosol]. SKMt2, encoded by WP_085619360.1.
- H+ [extracellular space] + Sulfate [extracellular space] → H+ [cytosol] + Sulfate [cytosol]. Sulfate transport in via proton symport, encoded by WP_085615453.1 or WP_085618459.1 or WP_085618511.1.
- ATP [cytosol] + H2O [cytosol] + Spermidine [extracellular space] → ADP [cytosol] + H+ [cytosol] + Phosphate [cytosol] + Spermidine [cytosol]. Spermidine transport via ABC system (EC 3.6.3.31), encoded by (WP_085619020.1 and WP_085620176.1 and WP_085620177.1 and WP_085620178.1) or (WP_085619993.1 and WP_085619994.1 and WP_085619995.1 and WP_085619996.1) or (WP_085620176.1 and WP_085620681.1 and WP_085620683.1 and WP_085620684.1).
- Sulfur [extracellular space] ⇌ Sulfur [cytosol]. Sulfur diffusion, spontaneous (no gene).
- H+ [cytosol] + Succinate [cytosol] → H+ [extracellular space] + Succinate [extracellular space]. Succinate efflux via proton symport, encoded by WP_085614687.1.
- ATP [cytosol] + H2O [cytosol] + Sulfate [extracellular space] → ADP [cytosol] + H+ [cytosol] + Phosphate [cytosol] + Sulfate [cytosol]. Sulfate transport via ABC system (EC 3.6.3.25), encoded by WP_085618459.1.
- ATP [cytosol] + H2O [cytosol] + Taurine [extracellular space] → ADP [cytosol] + H+ [cytosol] + Phosphate [cytosol] + Taurine [cytosol]. Taurine transport via ABC system (EC 3.6.3.36), encoded by (WP_085617744.1 and WP_085617758.1 and WP_085617762.1) or (WP_085617758.1 and WP_085617760.1 and WP_085618731.1).
- ATP [cytosol] + H2O [cytosol] + Thiamin [extracellular space] → ADP [cytosol] + H+ [cytosol] + Phosphate [cytosol] + Thiamin [cytosol]. Thiamine transport via ABC system, no gene assigned.
- ATP [cytosol] + H2O [cytosol] + Trehalose [extracellular space] → ADP [cytosol] + H+ [cytosol] + Phosphate [cytosol] + Trehalose [cytosol]. Trehalose  transport via ABC system, encoded by WP_085618690.1 and WP_085619247.1 and WP_085619456.1.
- ATP [cytosol] + H2O [cytosol] + Thiosulfate [extracellular space] → ADP [cytosol] + H+ [cytosol] + Phosphate [cytosol] + Thiosulfate [cytosol]. Thiosulfate transport via ABC system (EC 3.6.3.25), encoded by WP_085618459.1.
- H+ [extracellular space] + Tetradecanoate (n-C14:0) [extracellular space] → H+ [cytosol] + Tetradecanoate (n-C14:0) [cytosol]. Tetradecanoate transport via proton symport, encoded by WP_085614807.1.
- ATP [cytosol] + H2O [cytosol] + L-Valine [extracellular space] → ADP [cytosol] + H+ [cytosol] + Phosphate [cytosol] + L-Valine [cytosol]. L-valine transport via ABC system, encoded by WP_085617223.1 and WP_085617225.1 and WP_085617712.1 and WP_085619619.1 and WP_085620383.1.
- ATP [cytosol] + H2O [cytosol] + D-Xylose [extracellular space] → ADP [cytosol] + H+ [cytosol] + Phosphate [cytosol] + D-Xylose [cytosol]. D-xylose transport via ABC system, encoded by (WP_085615895.1 and WP_085615897.1 and WP_085618893.1) or (WP_085618690.1 and WP_085619247.1 and WP_085619456.1) or (WP_085619063.1 and WP_085621131.1 and WP_085621132.1).
- ATP [cytosol] + H2O [cytosol] + Cu2+ [extracellular space] → ADP [cytosol] + Cu2+ [cytosol] + H+ [cytosol] + Phosphate [cytosol]. Copper transport via ABC system (EC 3.6.3.4), no gene assigned.
- ATP [cytosol] + Cu2+ [cytosol] + H2O [cytosol] → ADP [cytosol] + H+ [cytosol] + Phosphate [cytosol] + Cu2+ [extracellular space]. Copper export via ATPase (EC 3.6.3.4), encoded by WP_085617731.1 or WP_085619603.1 or WP_085620567.1.